MapMan bin: External stimuli response > pathogen > defense mechanisms > systemic acquired resistance (SAR) > pipecolic acid metabolism
Species: Zoysia japonica ssp. nagirizaki
Database: MapMan bin assignment (PLAZA 5.0)
Identifier: 26.9.3.1.5
Parent bin: External stimuli response > pathogen > defense mechanisms > systemic acquired resistance (SAR)
Child terms with annotated genes: External stimuli response > pathogen > defense mechanisms > systemic acquired resistance (SAR) > pipecolic acid metabolism > cyclodeaminase (SARD4) (1); External stimuli response > pathogen > defense mechanisms > systemic acquired resistance (SAR) > pipecolic acid metabolism > pipecolate N-hydroxylase (FMO1) (2); External stimuli response > pathogen > defense mechanisms > systemic acquired resistance (SAR) > pipecolic acid metabolism > pipecolate oxidase (SOX) (3)

External stimuli response > pathogen > defense mechanisms > systemic acquired resistance (SAR) > pipecolic acid metabolism > cyclodeaminase (SARD4) (1):
Zjn_sc00102.1.g01320.1.sm.mk

External stimuli response > pathogen > defense mechanisms > systemic acquired resistance (SAR) > pipecolic acid metabolism > pipecolate N-hydroxylase (FMO1) (2):
- Zjn_sc00002.1.g12520.1.am.mk
- Zjn_sc00003.1.g10510.1.am.mk

External stimuli response > pathogen > defense mechanisms > systemic acquired resistance (SAR) > pipecolic acid metabolism > pipecolate oxidase (SOX) (3):
Zjn_sc00018.1.g01330.1.sm.mkhc, Zjn_sc00115.1.g00770.1.am.mk, Zjn_sc03207.1.g00010.1.sm.mk
